L-arginine biosynthesis in Aegilops tauschii subsp. strangulata

Class: Amino-acid biosynthesis. Proteins placed by automatic annotation (unreviewed entries).

Sub-pathway: N(2)-acetyl-L-ornithine from L-glutamate
Step 1 of 4: amino-acid N-acetyltransferase (EC 2.3.1.1). Genes: LOC109778102 (A0A453B6W8), LOC109761920 (A0A453RIE6)
  L-glutamate + acetyl-CoA = N-acetyl-L-glutamate + CoA + H(+) [RHEA:24292]
Step 1 of 4: amino-acid N-acetyltransferase (EC 2.3.1.1); glutamate N-acetyltransferase (EC 2.3.1.35). Genes: LOC109766082 (A0A453ICV0)
  L-glutamate + acetyl-CoA = N-acetyl-L-glutamate + CoA + H(+) [RHEA:24292]
  N(2)-acetyl-L-ornithine + L-glutamate = N-acetyl-L-glutamate + L-ornithine [RHEA:15349]
Step 3 of 4: N-acetyl-gamma-glutamyl-phosphate reductase (EC 1.2.1.38). Genes: AET4Gv20167600 (A0A453HF05), LOC109774441 (A0A453HF16)
  N-acetyl-L-glutamate 5-semialdehyde + phosphate + NADP(+) = N-acetyl-L-glutamyl 5-phosphate + NADPH + H(+) [RHEA:21588]
Step 4 of 4: acetylornithine transaminase (EC 2.6.1.11). Genes: AET1Gv20183500 (A0A452XVE0), LOC109780064 (A0A452XVF9)
  N(2)-acetyl-L-ornithine + 2-oxoglutarate = N-acetyl-L-glutamate 5-semialdehyde + L-glutamate [RHEA:18049]

Not placed at a step:
Other members. Genes: LOC109734999 (A0A452Z1J9), LOC109761920 (A0A453RIH2)
